Pathway: Glutathione metabolism - Porphyromonas asaccharolytica
KEGG pathway pah00480
Organism: Porphyromonas asaccharolytica (Prokaryotes > Bacteria > Bacteroidota > Porphyromonas)
Projected from a reference pathway through KEGG orthologs, so not all of it need apply to this organism.
Class: Metabolism > Metabolism of other amino acids

Reactions
Glutathione => Glutathione disulfide. Hydrogen peroxide + 2 Glutathione <=> Glutathione disulfide + 2 H2O (R00274, EC 1.11.1.9). Catalysed by glutathione peroxidase: Poras_0909.
Cys-Gly => Glycine + L-Cysteine. Cys-Gly + H2O <=> L-Cysteine + Glycine (R00899, EC 3.4.13.-). Catalysed by dipeptidase D: Poras_1013, Poras_1690.
R-S-Cysteinylglycine => S-Substituted L-cysteine + Glycine. R-S-Cysteinylglycine + H2O <=> S-Substituted L-cysteine + Glycine (R04951, EC 3.4.13.-). Catalysed by dipeptidase D: Poras_1013, Poras_1690.

Other genes on the map
[EC:3.4.13.-]
